2-deoxy-D-ribose 1-phosphate degradation in Spiroplasma litorale

Class: Carbohydrate degradation. Proteins placed by automatic annotation (unreviewed entries).

Sub-pathway: D-glyceraldehyde 3-phosphate and acetaldehyde from 2-deoxy-alpha-D-ribose 1-phosphate
Step 2 of 2: deoxyribose-phosphate aldolase (EC 4.1.2.4). Genes: deoC (SLITO_v1c03980, A0A0K1W1J2)
  2-deoxy-D-ribose 5-phosphate = D-glyceraldehyde 3-phosphate + acetaldehyde [RHEA:12821]
